Selenocysteinyl-tRNA(Sec) biosynthesis in Allobosea thiooxidans

Class: Aminoacyl-tRNA biosynthesis. Proteins placed by automatic annotation (unreviewed entries).

Sub-pathway: L-seryl-tRNA(Sec) from L-serine and tRNA(Sec)
Step 1 of 1: serine--tRNA ligase (EC 6.1.1.11). Genes: serS (ARD30_11345, A0A0Q3KMI3)
  tRNA(Sec) + L-serine + ATP = L-seryl-tRNA(Sec) + AMP + diphosphate + H(+) [RHEA:42580]
  tRNA(Ser) + L-serine + ATP = L-seryl-tRNA(Ser) + AMP + diphosphate + H(+) [RHEA:12292]

Sub-pathway: selenocysteinyl-tRNA(Sec) from L-seryl-tRNA(Sec) (bacterial route)
Step 1 of 1: L-seryl-tRNA(Sec) selenium transferase (EC 2.9.1.1). Genes: selA (ARD30_00005, A0A0Q3IBA8)
  L-seryl-tRNA(Sec) + selenophosphate + H(+) = L-selenocysteinyl-tRNA(Sec) + phosphate [RHEA:22728]
